Tetrahydrofolate biosynthesis in Thryothorus ludovicianus

Class: Cofactor biosynthesis. Proteins placed by automatic annotation (unreviewed entries).

Sub-pathway: 5,6,7,8-tetrahydrofolate from 7,8-dihydrofolate
Step 1 of 1: dihydrofolate reductase (EC 1.5.1.3). Genes: Dhfr (THRLUD_R12331, A0A7K7YH50)
  (6S)-5,6,7,8-tetrahydrofolate + NADP(+) = 7,8-dihydrofolate + NADPH + H(+) [RHEA:15009]
